A KEGG organism pathway
Organism: Phenylobacterium montanum (Prokaryotes > Bacteria > Alphaproteobacteria > Phenylobacterium)
Genes are placed on KEGG's reference pathway by orthology. The organism may not use every step.

## Reaction sequence 1 (genes listed for only part of it)
Step 1: Toluene => Benzyl alcohol. Reaction R02550. No gene is listed for this step.
Step 2: Benzyl alcohol => Benzaldehyde. Benzyl alcohol + NAD+ <=> Benzaldehyde + NADH + H+ (R01763, EC 1.1.1.90). Catalysed by aryl-alcohol dehydrogenase: KCG34_07270.
Step 3: Benzaldehyde => Benzoate. Benzaldehyde + NAD+ + H2O <=> Benzoate + NADH + H+ (R01419, EC 1.2.1.28). Catalysed by benzaldehyde dehydrogenase (NAD): KCG34_10290, KCG34_10510.

## Further reactions
  3-Hydroxybenzaldehyde => 3-Hydroxybenzoate. 3-Hydroxybenzaldehyde + NAD+ + H2O <=> 3-Hydroxybenzoate + NADH + H+ (R07667, EC 1.2.1.28). Catalysed by benzaldehyde dehydrogenase (NAD): KCG34_10290, KCG34_10510.
  4-Hydroxybenzaldehyde => 4-Hydroxybenzoate. 4-Hydroxybenzaldehyde + NAD+ + H2O <=> 4-Hydroxybenzoate + NADH + H+ (R01293, EC 1.2.1.28). Catalysed by benzaldehyde dehydrogenase (NAD): KCG34_10290, KCG34_10510.
  3-Chloro-2-methyldienelactone => 3-Chloro-2-methylmaleylacetate. 3-Chloro-2-methyldienelactone + H2O <=> 3-Chloro-2-methylmaleylacetate (R09220, EC 3.1.1.45). Catalysed by carboxymethylenebutenolidase: KCG34_15320, KCG34_16380, KCG34_19685, KCG34_19690.
  2-Chloro-5-methyl-cis-dienelactone => 2-Chloro-5-methylmaleylacetate. 2-Chloro-5-methyl-cis-dienelactone + H2O <=> 2-Chloro-5-methylmaleylacetate (R09222, EC 3.1.1.45). Catalysed by carboxymethylenebutenolidase: KCG34_15320, KCG34_16380, KCG34_19685, KCG34_19690.

The pathway described above: Toluene degradation - Phenylobacterium montanum
KEGG pathway caul00623
Class: Metabolism > Xenobiotics biodegradation and metabolism
